Organism: Mus musculus (translated from human by orthology)
Evidence: text mining, prediction, high-throughput screens or automatic expansion of pathway diagrams; not curated as such by hand

Text-mined or predicted regulation:
Hif1a (Hypoxia-inducible factor 1-alpha) regulates transcription of [this gene product] [ARACNe-GTEx, HTRIdb, PAZAR, DoRothEA confidence D; PMID 19828020]
Transcription factors without a cited paper, each regulates transcription of [this gene product]: Cebpa, Ets1, Fos, Gata2, Stat1, Tfap2c [PAZAR, DoRothEA confidence D]; Srebf1 [ReMap, DoRothEA confidence D]

Target: Rdh11
Identifier: Q9QYF1
Protein name: Retinol dehydrogenase 11